Pyridoxal 5'-phosphate salvage in Methylobacterium pseudosasicola

Class: Cofactor metabolism. Proteins placed by automatic annotation (unreviewed entries).

Sub-pathway: pyridoxal 5'-phosphate from pyridoxine 5'-phosphate
Step 1 of 1: pyridoxal 5'-phosphate synthase (EC 1.4.3.5). Genes: pdxH (SAMN05192568_1019117, A0A1I4N7J3)
  pyridoxine 5'-phosphate + O2 = pyridoxal 5'-phosphate + H2O2 [RHEA:15149]
  pyridoxamine 5'-phosphate + O2 + H2O = pyridoxal 5'-phosphate + H2O2 + NH4(+) [RHEA:15817]
